A KEGG organism pathway
Organism: Trichophyton benhamiae (Eukaryotes > Fungi > Ascomycetes > Eurotiomycetes)
Genes are placed on KEGG's reference pathway by orthology. The organism may not use every step.

## Reaction sequence 1
Step 1: L-Glutamate => 4-Aminobutanoate. L-Glutamate <=> 4-Aminobutanoate + CO2 (R00261, EC 4.1.1.15). Catalysed by glutamate decarboxylase: ARB_01496, ARB_05411.
Step 2: 4-Aminobutanoate <=> Succinate semialdehyde. 4-Aminobutanoate + 2-Oxoglutarate <=> Succinate semialdehyde + L-Glutamate (R01648, EC 2.6.1.19). Catalysed by 4-aminobutyrate aminotransferase / (S)-3-amino-2-methylpropionate transaminase: ARB_07120.
Step 3: Succinate semialdehyde => Succinate. Succinate semialdehyde + NAD+ + H2O <=> Succinate + NADH + H+ (R00713, EC 1.2.1.16). Catalysed by succinate-semialdehyde dehydrogenase / glutarate-semialdehyde dehydrogenase: ARB_00225. Alternatively: Succinate semialdehyde + NADP+ + H2O <=> Succinate + NADPH + H+ (R00714, EC 1.2.1.16, 1.2.1.79). Catalysed by succinate-semialdehyde dehydrogenase / glutarate-semialdehyde dehydrogenase: ARB_00225.

## Reaction sequence 2 (genes listed for only part of it)
Step 1: Acetyl-CoA <=> Acetoacetyl-CoA. 2 Acetyl-CoA <=> CoA + Acetoacetyl-CoA (R00238, EC 2.3.1.9). Catalysed by acetyl-CoA C-acetyltransferase: ARB_01557, ARB_06392.
Step 2: Acetoacetyl-CoA + Acetyl-CoA => (S)-3-Hydroxy-3-methylglutaryl-CoA. (S)-3-Hydroxy-3-methylglutaryl-CoA + CoA <=> Acetyl-CoA + H2O + Acetoacetyl-CoA (R01978, EC 2.3.3.10). Catalysed by hydroxymethylglutaryl-CoA synthase: ARB_05511, ARB_03640.
Step 3: (S)-3-Hydroxy-3-methylglutaryl-CoA => Acetoacetate + Acetyl-CoA. (S)-3-Hydroxy-3-methylglutaryl-CoA <=> Acetyl-CoA + Acetoacetate (R01360, EC 4.1.3.4). Catalysed by hydroxymethylglutaryl-CoA lyase: ARB_04874.
Step 4: Acetoacetate <=> (R)-3-Hydroxybutanoate. Reaction R01361. No gene is listed for this step.
Step 5: From the product of step 3: Acetoacetate => Acetone. Reaction R01366. No gene is listed for this step.

## Further reactions
* Acetoacetate <=> Acetoacetyl-CoA. Succinyl-CoA + Acetoacetate <=> Succinate + Acetoacetyl-CoA (R00410, EC 2.8.3.5). Catalysed by 3-oxoacid CoA-transferase: ARB_03474.
* Acetoacetate => Acetoacetyl-CoA. ATP + Acetoacetate + CoA <=> AMP + Diphosphate + Acetoacetyl-CoA (R01357, EC 6.2.1.16). Catalysed by acetoacetyl-CoA synthetase: ARB_00069, ARB_04342.
* Pyruvate => (S)-2-Acetolactate. (S)-2-Acetolactate + CO2 <=> 2 Pyruvate (R00226, EC 2.2.1.6). Catalysed by acetolactate synthase I/II/III large subunit: ARB_05474; acetolactate synthase I/III small subunit: ARB_01593.
* Crotonoyl-CoA <=> (S)-3-Hydroxybutanoyl-CoA. (S)-3-Hydroxybutanoyl-CoA <=> Crotonoyl-CoA + H2O (R03026, EC 4.2.1.17). Catalysed by enoyl-CoA hydratase: ARB_06519.
* (S)-3-Hydroxybutanoyl-CoA <=> Acetoacetyl-CoA. (S)-3-Hydroxybutanoyl-CoA + NADP+ <=> Acetoacetyl-CoA + NADPH + H+ (R01976, EC 1.1.1.157). Catalysed by 3-hydroxybutyryl-CoA dehydrogenase: ARB_03702.

## Compounds on the reference map, across all species
Pyruvate; Acetyl-CoA; L-Glutamate; 2-Oxoglutarate; Succinate; Succinyl-CoA; Fumarate; Methanol; Butanoyl-CoA; Acetoacetate; Acetone; Succinate semialdehyde; Butanoic acid; Acetoacetyl-CoA; 4-Aminobutanoate; (S)-3-Hydroxy-3-methylglutaryl-CoA; (R)-Malate; Diacetyl; (R)-Acetoin; Crotonoyl-CoA; 4-Hydroxybutanoic acid; (R)-3-Hydroxybutanoate; (S)-3-Hydroxybutanoyl-CoA; Maleic acid; Butanal; (S)-Acetoin; Propan-2-ol; Vinylacetyl-CoA; Glutaconyl-1-CoA; Butanoylphosphate; 2-Hydroxyglutarate; (R,R)-Butane-2,3-diol; (S,S)-Butane-2,3-diol; 2-Hydroxyglutaryl-CoA; (R)-3-Hydroxybutanoyl-CoA; (R)-3-((R)-3-Hydroxybutanoyloxy)butanoate; (S)-2-Acetolactate; 1-Butanol; Poly-beta-hydroxybutyrate; 3-Butynoate; 3-Butyn-1-al; 3-Butyn-1-ol; 4-Hydroxybutyryl-CoA; Methyl acetate; meso-2,3-Butanediol; Propane; Butane

Name of this pathway: Butanoate metabolism - Trichophyton benhamiae
KEGG pathway abe00650
Class: Metabolism > Carbohydrate metabolism

## Modules complete in this genome
* GABA (gamma-Aminobutyrate) shunt (M00027)

## Related pathways
* Glycolysis / Gluconeogenesis; Citrate cycle (TCA cycle); Alanine, aspartate and glutamate metabolism; Arginine and proline metabolism; Pyruvate metabolism; Vitamin B6 metabolism
